# Lipid metabolism > lipid degradation > fatty acid degradation > auxiliary degradation activities > dienoyl-CoA reductase

Organism: Salvia bowleyana
Source: MapMan bin assignment (PLAZA 5.0)

Genes assigned to this bin (1):
- SalBow8G4095

Identifier: 5.7.3.5.3
Parent bin: Lipid metabolism > lipid degradation > fatty acid degradation > auxiliary degradation activities
